Organism: Vaccinium macrocarpon
Source: MapMan bin assignment (PLAZA 5.0)

Genes assigned to this bin (2):
- vmacro12386
- vmacro16048

MapMan bin: Protein biosynthesis > ribosome biogenesis > large ribosomal subunit (LSU) > LSU proteome > component RPL11
Identifier: 17.1.2.1.11
Parent bin: Protein biosynthesis > ribosome biogenesis > large ribosomal subunit (LSU) > LSU proteome
